# Pentose phosphate pathway - Mycoplasma haemofelis Langford 1
KEGG pathway mha00030
Organism: Mycoplasma haemofelis Langford 1 (Prokaryotes > Bacteria > Mycoplasmatota > Mycoplasma)
Derived from the reference map by orthology, which does not show that the pathway is active here.
Class: Metabolism > Carbohydrate metabolism

The pentose phosphate pathway is a process of glucose turnover that produces NADPH as reducing equivalents and pentoses as essential parts of nucleotides. There are two different phases in the pathway. One is irreversible oxidative phase in which glucose-6P is converted to ribulose-5P by oxidative decarboxylation, and NADPH is generated. The other is reversible non-oxidative phase in which phosphorylated sugars are interconverted to generate xylulose-5P, ribulose-5P, and ribose-5P. Phosphoribosyl pyrophosphate (PRPP) formed from ribose-5P is an activated compound used in the biosynthesis of histidine and purine/pyrimidine nucleotides. This pathway map also shows the Entner-Doudoroff pathway where 6-P-gluconate is dehydrated and then cleaved into pyruvate and glyceraldehyde-3P.

## Formaldehyde assimilation, ribulose monophosphate pathway (module M00345, partly present)
1) D-Ribulose 5-phosphate + Formaldehyde <=> D-arabino-Hex-3-ulose 6-phosphate. Reaction R05338. No gene is listed for this step.
2) D-arabino-Hex-3-ulose 6-phosphate <=> D-Fructose 6-phosphate. Reaction R05339. No gene is listed for this step.
3) D-Fructose 6-phosphate => D-Fructose 1,6-bisphosphate. ATP + D-Fructose 6-phosphate <=> ADP + D-Fructose 1,6-bisphosphate (R00756, EC 2.7.1.11). Catalysed by 6-phosphofructokinase 1: pfkA (HF1_14730).
4) D-Fructose 1,6-bisphosphate <=> D-Glyceraldehyde 3-phosphate. D-Fructose 1,6-bisphosphate <=> Glycerone phosphate + D-Glyceraldehyde 3-phosphate (R01068, EC 4.1.2.13). Catalysed by fructose-bisphosphate aldolase, class II: fba (HF1_00450).

## Further reactions
D-Fructose 6-phosphate <=> alpha-D-Glucose 6-phosphate. alpha-D-Glucose 6-phosphate <=> D-Fructose 6-phosphate (R13199, EC 5.3.1.9). Catalysed by glucose-6-phosphate isomerase: pgi (HF1_00100).
alpha-D-Glucose 6-phosphate <=> beta-D-Glucose 6-phosphate (R02739, EC 5.3.1.9). Catalysed by glucose-6-phosphate isomerase: pgi.
D-Ribose 5-phosphate <=> 5-Phospho-alpha-D-ribose 1-diphosphate. ATP + D-Ribose 5-phosphate <=> AMP + 5-Phospho-alpha-D-ribose 1-diphosphate (R01049, EC 2.7.6.1). Catalysed by ribose-phosphate pyrophosphokinase: prs (HF1_00120).
D-Glyceraldehyde 3-phosphate => 3-Phospho-D-glycerate. D-Glyceraldehyde 3-phosphate + NADP+ + H2O <=> 3-Phospho-D-glycerate + NADPH + H+ (R01058, EC 1.2.1.9). Catalysed by glyceraldehyde-3-phosphate dehydrogenase (NADP+): gapN (HF1_00330).
alpha-D-Glucose 6-phosphate <=> beta-D-Fructose 6-phosphate (R02740, EC 5.3.1.9). Catalysed by glucose-6-phosphate isomerase: pgi.

## Compounds on the reference map, across all species
Pyruvate; D-Glucose; D-Fructose 6-phosphate; D-Ribose 5-phosphate; D-Glyceraldehyde 3-phosphate; 5-Phospho-alpha-D-ribose 1-diphosphate; D-Ribose; 3-Phospho-D-glycerate; D-Glucono-1,5-lactone; D-Ribulose 5-phosphate; 2-Dehydro-3-deoxy-D-gluconate; beta-D-Glucose; D-Xylulose 5-phosphate; D-Gluconic acid; D-Glycerate; D-Erythrose 4-phosphate; 6-Phospho-D-gluconate; D-Fructose 1,6-bisphosphate; D-Glyceraldehyde; alpha-D-Ribose 1-phosphate; 2-Phospho-D-glycerate; alpha-D-Glucose 6-phosphate; 2-Deoxy-D-ribose 1-phosphate; 2-Deoxy-D-ribose 5-phosphate; D-Ribose 1,5-bisphosphate; beta-D-Glucose 6-phosphate; D-Ribulose 1,5-bisphosphate; 6-Phospho-2-dehydro-D-gluconate; D-Glucono-1,5-lactone 6-phosphate; Deoxyribose; Sedoheptulose; 2-Amino-2-deoxy-D-gluconate; 2-Dehydro-3-deoxy-6-phospho-D-gluconate; Sedoheptulose 7-phosphate; D-arabino-Hex-3-ulose 6-phosphate; 2-Keto-D-gluconic acid; D-Glucosaminate-6-phosphate

## Modules complete in this genome
PRPP biosynthesis, ribose-5P => PRPP (M00005)

## Related pathways
Glycolysis / Gluconeogenesis; Purine metabolism; Pyrimidine metabolism
